Organism: Bos taurus

Receptors in cell-cell communication lists:
- CX3CR1 (CX3C chemokine receptor 1): listed by ConnectomeDB2025; inferred from the human pair; PMID 11432858, 14607932, 23125415, 9390561, 9931005
- ITGA4: listed by ConnectomeDB2025; inferred from the human pair; PMID 23125415
- ITGAV (Integrin alpha-V): listed by ConnectomeDB2025; inferred from the human pair; PMID 23125415, 24789099
- ITGB1 (Integrin beta-1): listed by ConnectomeDB2025; inferred from the human pair; PMID 23125415
- ITGB3: listed by ConnectomeDB2025; inferred from the human pair; PMID 23125415, 24789099

Ligand: CX3CL1